Arginine and proline metabolism - Sciurus carolinensis (gray squirrel)
KEGG pathway ncar00330
Organism: Sciurus carolinensis (gray squirrel) (Eukaryotes > Animals > Mammals > Rodents)
Genes are placed on KEGG's reference pathway by orthology. The organism may not use every step.
Class: Metabolism > Amino acid metabolism

## Proline metabolism (module M00972, complete in this genome)
1) L-Ornithine <=> L-Glutamate 5-semialdehyde. L-Ornithine + 2-Oxoglutarate <=> L-Glutamate 5-semialdehyde + L-Glutamate (R00667, EC 2.6.1.13). Catalysed by ornithine--oxo-acid transaminase: Oat (124985210).
2) L-Glutamate 5-semialdehyde <=> (S)-1-Pyrroline-5-carboxylate. L-Glutamate 5-semialdehyde <=> (S)-1-Pyrroline-5-carboxylate + H2O (R03314). Non-enzymatic.
3) (S)-1-Pyrroline-5-carboxylate <=> L-Proline. L-Proline + NAD+ <=> (S)-1-Pyrroline-5-carboxylate + NADH + H+ (R01248, EC 1.5.1.2). Catalysed by pyrroline-5-carboxylate reductase: Pycr3 (124958593), Pycr2 (124961811), 124975900, Pycr1 (124980824). Alternatively: L-Proline + NADP+ <=> (S)-1-Pyrroline-5-carboxylate + NADPH + H+ (R01251, EC 1.5.1.2). Catalysed by pyrroline-5-carboxylate reductase: Pycr3, Pycr2, 124975900, Pycr1.
4) L-Proline => (S)-1-Pyrroline-5-carboxylate. L-Proline + Quinone <=> (S)-1-Pyrroline-5-carboxylate + Hydroquinone (R01253, EC 1.5.5.2). Catalysed by proline dehydrogenase: Prodh (124990427).

## Creatine pathway (module M00047, complete in this genome)
1) L-Arginine <=> Guanidinoacetate. L-Arginine + Glycine <=> L-Ornithine + Guanidinoacetate (R00565, EC 2.1.4.1). Catalysed by glycine amidinotransferase: Gatm (124976880).
2) Guanidinoacetate => Creatine. S-Adenosyl-L-methionine + Guanidinoacetate <=> S-Adenosyl-L-homocysteine + Creatine (R01883, EC 2.1.1.2). Catalysed by guanidinoacetate N-methyltransferase: Gamt (124968481).
3) Creatine => Phosphocreatine. ATP + Creatine <=> ADP + Phosphocreatine (R01881, EC 2.7.3.2). Catalysed by creatine kinase: Ckb (124976822), Ckmt1a (124977107), Ckmt2 (124987430); creatine kinase M-type: Ckm (124966500).
4) Phosphocreatine => Creatinine. Phosphocreatine <=> Creatinine + Orthophosphate (R07420). Non-enzymatic.

## Proline biosynthesis, glutamate => proline (module M00015, complete in this genome)
1) L-Glutamate => L-Glutamyl 5-phosphate. ATP + L-Glutamate <=> ADP + L-Glutamyl 5-phosphate (R00239, EC 2.7.2.11). Catalysed by delta-1-pyrroline-5-carboxylate synthetase: Aldh18a1 (124985522).
2) L-Glutamyl 5-phosphate => L-Glutamate 5-semialdehyde. L-Glutamate 5-semialdehyde + Orthophosphate + NADP+ <=> L-Glutamyl 5-phosphate + NADPH + H+ (R03313, EC 1.2.1.41). Catalysed by delta-1-pyrroline-5-carboxylate synthetase: Aldh18a1.
3) L-Glutamate 5-semialdehyde <=> (S)-1-Pyrroline-5-carboxylate. L-Glutamate 5-semialdehyde <=> (S)-1-Pyrroline-5-carboxylate + H2O (R03314). Non-enzymatic.
4) (S)-1-Pyrroline-5-carboxylate <=> L-Proline. Reaction R01251 (Pycr3, Pycr2, 124975900, Pycr1), as in step 3 of module M00972.

## Polyamine biosynthesis, arginine => ornithine => putrescine (module M00134, complete in this genome)
1) L-Arginine => L-Ornithine. L-Arginine + H2O <=> L-Ornithine + Urea (R00551, EC 3.5.3.1). Catalysed by arginase: Arg2 (124977239), Arg1 (124988180).
2) L-Ornithine => Putrescine. L-Ornithine <=> Putrescine + CO2 (R00670, EC 4.1.1.17). Catalysed by ornithine decarboxylase: Odc1 (124963105), 124965225, 124974428.

## GABA biosynthesis, eukaryotes, putrescine => GABA (module M00135, complete in this genome)
1) Putrescine => N-Acetylputrescine. Reaction R01156. No gene is listed for this step.
2) N-Acetylputrescine => N4-Acetylaminobutanal. N-Acetylputrescine + H2O + Oxygen <=> N4-Acetylaminobutanal + Ammonia + Hydrogen peroxide (R04025, EC 1.4.3.4). Catalysed by monoamine oxidase: Maob (124971911), Maoa (124972466).
3) N4-Acetylaminobutanal => 4-Acetamidobutanoate. N4-Acetylaminobutanal + NAD+ + H2O <=> 4-Acetamidobutanoate + NADH + H+ (R05050, EC 1.2.1.3). Catalysed by aldehyde dehydrogenase (NAD+): Aldh1b1 (124964431), Aldh3a2 (124979617), Aldh2 (124990710); aldehyde dehydrogenase family 9 member A1: Aldh9a1 (124962313); aldehyde dehydrogenase family 7 member A1: Aldh7a1 (124986798).
4) 4-Acetamidobutanoate => 4-Aminobutanoate. Reaction R01987. No gene is listed for this step.

## Polyamine biosynthesis, arginine => agmatine => putrescine => spermidine (module M00133, partly present)
1) L-Arginine => Agmatine. L-Arginine <=> Agmatine + CO2 (R00566, EC 4.1.1.19). Catalysed by arginine decarboxylase: Azin2 (124967042).
2) Agmatine => Putrescine. Reaction R01157. No gene is listed for this step.
3) New starting compound: S-Adenosyl-L-methionine => S-Adenosylmethioninamine. S-Adenosyl-L-methionine + H+ <=> S-Adenosylmethioninamine + CO2 (R00178, EC 4.1.1.50). Catalysed by S-adenosylmethionine decarboxylase: 124963142, Amd1 (124988829).
4) S-Adenosylmethioninamine + Putrescine => Spermidine. S-Adenosylmethioninamine + Putrescine <=> 5'-Methylthioadenosine + Spermidine (R01920, EC 2.5.1.16). Catalysed by spermidine synthase: Srm (124991976).

## Further reactions
- L-Glutamate 5-semialdehyde => L-Glutamate. L-Glutamate 5-semialdehyde + NADP+ + H2O <=> L-Glutamate + NADPH + H+ (R13148, EC 1.2.1.88). Catalysed by 1-pyrroline-5-carboxylate dehydrogenase: Aldh4a1 (124980747).
- L-Arginine => N(omega)-Hydroxyarginine. L-Arginine + Oxygen + NADPH + H+ <=> N(omega)-Hydroxyarginine + NADP+ + H2O (R00558, EC 1.14.13.39). Catalysed by nitric-oxide synthase, brain: Nos1 (124991150); nitric-oxide synthase, inducible: Nos2 (124979775); nitric-oxide synthase, endothelial: Nos3 (124990691).
- N(omega)-Hydroxyarginine => Nitric oxide. NADPH + 2 N(omega)-Hydroxyarginine + 2 Oxygen + H+ <=> NADP+ + 2 Nitric oxide + 2 L-Citrulline + 2 H2O (R00111, EC 1.14.13.39). Catalysed by nitric-oxide synthase, brain: Nos1; nitric-oxide synthase, inducible: Nos2; nitric-oxide synthase, endothelial: Nos3.
- 4-Guanidinobutanoate <=> 4-Aminobutanoate. 4-Guanidinobutanoate + H2O <=> 4-Aminobutanoate + Urea (R01990, EC 3.5.3.7). Catalysed by taurocyamine/4-guanidinobutanoate/3-guanidinopropanoate hydrolase: Agmat (124976952).
- 4-Aminobutanoate => 4-Guanidinobutanoate. L-Arginine + 4-Aminobutanoate <=> L-Ornithine + 4-Guanidinobutanoate (R01989, EC 2.1.4.1). Catalysed by glycine amidinotransferase: Gatm.
- 4-Aminobutanoate <=> Homocarnosine. ATP + L-Histidine + 4-Aminobutanoate <=> ADP + Orthophosphate + Homocarnosine (R01991, EC 6.3.2.11). Catalysed by carnosine synthase: Carns1 (124958804).
- 4-Aminobutanoate => Homocarnosine. Homocarnosine + H2O <=> 4-Aminobutanoate + L-Histidine (R01992, EC 3.4.13.18, 3.4.13.20). Catalysed by beta-Ala-His dipeptidase: Cndp1 (124965748); cytosolic nonspecific dipeptidase: Cndp2 (124965597).
- Putrescine => 4-Aminobutyraldehyde. Putrescine + Oxygen + H2O <=> 4-Aminobutyraldehyde + Ammonia + Hydrogen peroxide (R01151, EC 1.4.3.22). Catalysed by diamine oxidase: Aoc1 (124991550).
- 4-Aminobutyraldehyde => 4-Aminobutanoate. 4-Aminobutyraldehyde + NADP+ + H2O <=> 4-Aminobutanoate + NADPH + H+ (R01986, EC 1.2.1.3). Catalysed by aldehyde dehydrogenase (NAD+): Aldh1b1, Aldh3a2, Aldh2; aldehyde dehydrogenase family 9 member A1: Aldh9a1; aldehyde dehydrogenase family 7 member A1: Aldh7a1.
- 4-Aminobutyraldehyde => 4-Aminobutanoate. 4-Aminobutyraldehyde + NAD+ + H2O <=> 4-Aminobutanoate + NADH + H+ (R02549, EC 1.2.1.3). Catalysed by aldehyde dehydrogenase (NAD+): Aldh1b1, Aldh3a2, Aldh2; aldehyde dehydrogenase family 9 member A1: Aldh9a1; aldehyde dehydrogenase family 7 member A1: Aldh7a1.
- Putrescine => N-Acetylputrescine. Acetyl-CoA + Putrescine <=> CoA + N-Acetylputrescine (R01154, EC 2.3.1.57). Catalysed by diamine N-acetyltransferase: Sat1 (124972426).
- S-Adenosylmethioninamine + Spermidine => Spermine. S-Adenosylmethioninamine + Spermidine <=> 5'-Methylthioadenosine + Spermine (R02869, EC 2.5.1.22). Catalysed by spermine synthase: Sms (124972135).
- Spermine => Spermidine. Spermine + Oxygen + H2O <=> Spermidine + 3-Aminopropanal + Hydrogen peroxide (R09076, EC 1.5.3.16). Catalysed by spermine oxidase: Smox (124977571).
- L-Glutamate 5-semialdehyde => L-Glutamate. L-Glutamate 5-semialdehyde + NAD+ + H2O <=> L-Glutamate + NADH + H+ (R00245, EC 1.2.1.88). Catalysed by 1-pyrroline-5-carboxylate dehydrogenase: Aldh4a1.
- (S)-1-Pyrroline-5-carboxylate => L-Glutamate. (S)-1-Pyrroline-5-carboxylate + NAD+ + 2 H2O <=> L-Glutamate + NADH + H+ (R00707, EC 1.2.1.88). Catalysed by 1-pyrroline-5-carboxylate dehydrogenase: Aldh4a1.
- L-Proline => Hydroxyproline. L-Proline + 2-Oxoglutarate + Oxygen <=> Hydroxyproline + Succinate + CO2 (R01252, EC 1.14.11.2). Catalysed by prolyl 4-hydroxylase: P4ha3 (124958105), P4ha1 (124984451), P4ha2 (124987353).
- Hydroxyproline => L-1-Pyrroline-3-hydroxy-5-carboxylate. Hydroxyproline + Quinone <=> L-1-Pyrroline-3-hydroxy-5-carboxylate + Hydroquinone (R03295, EC 1.5.5.3). Catalysed by hydroxyproline dehydrogenase: Prodh2 (124966378).
- L-1-Pyrroline-3-hydroxy-5-carboxylate => Hydroxyproline. Hydroxyproline + NAD+ <=> L-1-Pyrroline-3-hydroxy-5-carboxylate + NADH + H+ (R03291, EC 1.5.1.2). Catalysed by pyrroline-5-carboxylate reductase: Pycr3, Pycr2, 124975900, Pycr1.
- L-1-Pyrroline-3-hydroxy-5-carboxylate => Hydroxyproline. Hydroxyproline + NADP+ <=> L-1-Pyrroline-3-hydroxy-5-carboxylate + NADPH + H+ (R03293, EC 1.5.1.2). Catalysed by pyrroline-5-carboxylate reductase: Pycr3, Pycr2, 124975900, Pycr1.
- L-4-Hydroxyglutamate semialdehyde => L-erythro-4-Hydroxyglutamate. L-erythro-4-Hydroxyglutamate + NADH + H+ <=> L-4-Hydroxyglutamate semialdehyde + NAD+ + H2O (R05051, EC 1.2.1.88). Catalysed by 1-pyrroline-5-carboxylate dehydrogenase: Aldh4a1.
- L-erythro-4-Hydroxyglutamate => (4R)-4-Hydroxy-2-oxoglutarate. L-erythro-4-Hydroxyglutamate + 2-Oxoglutarate <=> (4R)-4-Hydroxy-2-oxoglutarate + L-Glutamate (R05052, EC 2.6.1.1). Catalysed by aspartate aminotransferase, cytoplasmic: Got1l1 (124982709), Got1 (124985385), 124991094; aspartate aminotransferase, mitochondrial: Got2 (124967329).
- (4R)-4-Hydroxy-2-oxoglutarate => Glyoxylate + Pyruvate. (4R)-4-Hydroxy-2-oxoglutarate <=> Pyruvate + Glyoxylate (R00471, EC 4.1.3.16). Catalysed by 4-hydroxy-2-oxoglutarate aldolase: Hoga1 (124984723).
- L-1-Pyrroline-3-hydroxy-5-carboxylate => L-erythro-4-Hydroxyglutamate. L-1-Pyrroline-3-hydroxy-5-carboxylate + NAD+ + 2 H2O <=> L-erythro-4-Hydroxyglutamate + NADH + H+ (R04444, EC 1.2.1.88). Catalysed by 1-pyrroline-5-carboxylate dehydrogenase: Aldh4a1.
- L-1-Pyrroline-3-hydroxy-5-carboxylate => L-erythro-4-Hydroxyglutamate. L-1-Pyrroline-3-hydroxy-5-carboxylate + NADP+ + 2 H2O <=> L-erythro-4-Hydroxyglutamate + NADPH + H+ (R04445, EC 1.2.1.88). Catalysed by 1-pyrroline-5-carboxylate dehydrogenase: Aldh4a1.
- D-Proline => 1-Pyrroline-2-carboxylate. D-Proline + Oxygen <=> 1-Pyrroline-2-carboxylate + Hydrogen peroxide (R02894, EC 1.4.3.3). Catalysed by D-amino-acid oxidase: Dao (124991921).
- Peptide => L-Proline. Peptide + H2O <=> L-Proline + Peptide (R00135, EC 3.4.11.5). Catalysed by cytosol aminopeptidase: Lap3 (124995058).
- trans-3-Hydroxy-L-proline => 1-Pyrroline-2-carboxylate. trans-3-Hydroxy-L-proline <=> 1-Pyrroline-2-carboxylate + H2O (R04374, EC 4.2.1.77). Catalysed by trans-L-3-hydroxyproline dehydratase: L3hypdh (124976845).

## Modules complete in this genome
- Polyamine biosynthesis, arginine => ornithine => putrescine (M00134)
- GABA biosynthesis, eukaryotes, putrescine => GABA (M00135)
- Creatine pathway (M00047)
- Proline biosynthesis, glutamate => proline (M00015)
- Proline degradation, proline => glutamate (M00970)
- Proline metabolism (M00972)
